L-lysine biosynthesis via DAP pathway in Kingdonia uniflora

Class: Amino-acid biosynthesis. Proteins placed by automatic annotation (unreviewed entries).

Sub-pathway: (S)-tetrahydrodipicolinate from L-aspartate
Step 1 of 4: aspartate kinase (EC 2.7.2.4). Genes: GIB67_018894 (A0A7J7MZ86)
  L-aspartate + ATP = 4-phospho-L-aspartate + ADP [RHEA:23776]
Step 1 of 4: aspartate kinase (EC 2.7.2.4); homoserine dehydrogenase (EC 1.1.1.3). Genes: GIB67_005969 (A0A7J7MBP7)
  L-aspartate + ATP = 4-phospho-L-aspartate + ADP [RHEA:23776]
  L-homoserine + NADP(+) = L-aspartate 4-semialdehyde + NADPH + H(+) [RHEA:15761]
Step 3 of 4: 4-hydroxy-tetrahydrodipicolinate synthase (EC 4.3.3.7). Genes: GIB67_035226 (A0A7J7KXQ0)
  L-aspartate 4-semialdehyde + pyruvate = (2S,4S)-4-hydroxy-2,3,4,5-tetrahydrodipicolinate + H2O + H(+) [RHEA:34171]

Sub-pathway: DL-2,6-diaminopimelate from LL-2,6-diaminopimelate
Step 1 of 1: diaminopimelate epimerase (EC 5.1.1.7). Genes: GIB67_015071 (A0A7J7NNG5)
  (2S,6S)-2,6-diaminopimelate = meso-2,6-diaminopimelate [RHEA:15393]

Not placed at a step:
Other members. Genes: GIB67_000089 (A0A7J7M5S4)
